Organism: Halocynthiibacter styelae. Proteins placed by automatic annotation (unreviewed entries).

Other members. Genes: lspA (H1D41_09085, A0A8J7IN30)

Pathway: lipoprotein biosynthesis (signal peptide cleavage) (protein modification) in Halocynthiibacter styelae.
